Organism: Buchnera aphidicola (Stegophylla sp.). Proteins placed by automatic annotation (unreviewed entries).

Sub-pathway: L-threonine from L-aspartate
Step 1 of 5: aspartate kinase (EC 2.7.2.4); homoserine dehydrogenase (EC 1.1.1.3). Genes: D9V79_00675 (A0A4D6YB46)
  L-aspartate + ATP = 4-phospho-L-aspartate + ADP [RHEA:23776]
  L-homoserine + NAD(+) = L-aspartate 4-semialdehyde + NADH + H(+) [RHEA:15757]
  L-homoserine + NADP(+) = L-aspartate 4-semialdehyde + NADPH + H(+) [RHEA:15761]
Step 2 of 5: aspartate-semialdehyde dehydrogenase (EC 1.2.1.11). Genes: asd (D9V79_01360, A0A4D6Y8Y1)
  L-aspartate 4-semialdehyde + phosphate + NADP(+) = 4-phospho-L-aspartate + NADPH + H(+) [RHEA:24284]
Step 4 of 5: homoserine kinase (EC 2.7.1.39). Genes: thrB (D9V79_00670, A0A4D6YIU2)
  L-homoserine + ATP = O-phospho-L-homoserine + ADP + H(+) [RHEA:13985]
Step 5 of 5: threonine synthase (EC 4.2.3.1). Genes: D9V79_00665 (A0A4D6YKF9)
  O-phospho-L-homoserine + H2O = L-threonine + phosphate [RHEA:10840]

Pathway: L-threonine biosynthesis (amino-acid biosynthesis) in Buchnera aphidicola (Stegophylla sp.).
